Organism: Asparagus officinalis
Source: MapMan bin assignment (PLAZA 5.0)

P-aminobenzoate biosynthesis (4):
evm.TU.AsparagusV1_01.3075.V1.1 evm.TU.AsparagusV1_02.458.V1.1 evm.TU.AsparagusV1_05.2385.V1.1 evm.TU.AsparagusV1_Unassigned.79.V1.1

Pterin biosynthesis (3):
evm.TU.AsparagusV1_04.3499.V1.1, evm.TU.AsparagusV1_05.1833.V1.1, evm.TU.AsparagusV1_06.585.V1.1

Bifunctional dihydropterin diphosphokinase and dihydropteroate synthase (1):
evm.TU.AsparagusV1_06.312.V1.1

Dihydrofolate synthetase (1):
evm.TU.AsparagusV1_01.2651.V1.1

Dihydrofolate reductase (1):
evm.TU.AsparagusV1_02.1098.V1.1

Folyl-polyglutamate synthetase (2):
evm.TU.AsparagusV1_08.3611.V1.1, evm.TU.AsparagusV1_05.14.V1.1

(THF) interconversions (9):
evm.TU.AsparagusV1_01.2132.V1.1, evm.TU.AsparagusV1_08.3325.V1.1, evm.TU.AsparagusV1_01.3611.V1.1, evm.TU.AsparagusV1_09.189.V1.1, evm.TU.AsparagusV1_06.1202.V1.1, evm.TU.AsparagusV1_08.3153.V1.1, evm.TU.AsparagusV1_03.1115.V1.1, evm.TU.AsparagusV1_03.1114.V1.1, evm.TU.AsparagusV1_06.486.V1.1

Gamma-glutamyl hydrolase (1):
evm.TU.AsparagusV1_01.3475.V1.1

Deformylase (2):
evm.TU.AsparagusV1_04.3310.V1.1, evm.TU.AsparagusV1_01.1705.V1.1

MapMan bin: Coenzyme metabolism > tetrahydrofolate metabolism
Identifier: 7.5
Parent bin: Coenzyme metabolism
Child terms with annotated genes: Coenzyme metabolism > tetrahydrofolate metabolism > p-aminobenzoate biosynthesis (4); Coenzyme metabolism > tetrahydrofolate metabolism > pterin biosynthesis (3); Coenzyme metabolism > tetrahydrofolate metabolism > bifunctional dihydropterin diphosphokinase and dihydropteroate synthase (1); Coenzyme metabolism > tetrahydrofolate metabolism > dihydrofolate synthetase (1); Coenzyme metabolism > tetrahydrofolate metabolism > dihydrofolate reductase (1); Coenzyme metabolism > tetrahydrofolate metabolism > folyl-polyglutamate synthetase (2); Coenzyme metabolism > tetrahydrofolate metabolism > tetrahydrofolate (THF) interconversions (9); Coenzyme metabolism > tetrahydrofolate metabolism > gamma-glutamyl hydrolase (GGH) (1); Coenzyme metabolism > tetrahydrofolate metabolism > tetrahydrofolate deformylase (PURU) (2)
